# Cell cycle organisation > cytokinesis > endoplasmic reticulum (ER) reorganisation > ER-associated protein (Reticulon)

Organism: Chara braunii
Source: MapMan bin assignment (PLAZA 5.0)

Genes assigned to this bin (5):
CBR_g40781, CBR_g41683, CBR_g41684, CBR_g41685, CBR_g52633

Identifier: 13.4.5.1
Parent bin: Cell cycle organisation > cytokinesis > endoplasmic reticulum (ER) reorganisation
